Gut microbiome atlas model msp_0945: Phenylalanine metabolism
Organism: unclassified Coprococcus (metagenomic species pangenome msp_0945)
3 reactions.
The model file names no subsystems; reactions are grouped by the subsystem or pathway that their identifiers have in BiGG, VMH, KEGG or MetaCyc, so a group may be only a fragment of its pathway.

1. L-Phenylalanine:2-oxoglutarate aminotransferase, EC 2.6.1.1, 2.6.1.1, 2.6.1.9, 2.6.1.5, 2.6.1.57, 2.6.1.58, 2.6.1.9
   2-Oxoglutarate + L-Phenylalanine ⇌ L-Glutamate + Phenylpyruvate  (cytosol)

2. Phenylpropanoate:NAD+ delta2-oxidoreductase, EC 1.3.1.31
   NADH + H+ + (E)-Cinnamate → NAD + Phenylpropanoate  (cytosol)

3. (S)-3-hydroxyacyl-CoA:NAD+ oxidoreductase, EC 1.1.1.35
   NADH + H+ + 3-Oxoadipyl-CoA → NAD + (3S)-3-Hydroxyadipyl-CoA  (cytosol)